# Protein homeostasis > proteolysis > metallopeptidase activities > FtsH endopeptidase activities > FtsH plastidial protease complexes > component FtsH1/2/5/6/8

Organism: Phyllostachys edulis
Source: MapMan bin assignment (PLAZA 5.0)

Genes assigned to this bin (5):
PH02Gene34325, PH02Gene31598, PH02Gene29458, PH02Gene10024, PH02Gene17447

Identifier: 19.4.5.8.2.1
Parent bin: Protein homeostasis > proteolysis > metallopeptidase activities > FtsH endopeptidase activities > FtsH plastidial protease complexes
